Organism: Lodderomyces orthopsilosis Co 90-125. Proteins placed by automatic annotation (unreviewed entries).

Member: deoxyhypusine monooxygenase (EC 1.14.99.29). Genes: LIA1 (CORT_0C05820, H8X395)
  [eIF5A protein]-deoxyhypusine + AH2 + O2 = [eIF5A protein]-hypusine + A + H2O [RHEA:14101]

Pathway: eIF5A hypusination (protein modification) in Lodderomyces orthopsilosis Co 90-125.
